MapMan bin: Vesicle trafficking > exocytic trafficking > exocytosis regulation
Species: Salvia bowleyana
Database: MapMan bin assignment (PLAZA 5.0)
Identifier: 22.5.2
Parent bin: Vesicle trafficking > exocytic trafficking
Child terms with annotated genes: Vesicle trafficking > exocytic trafficking > exocytosis regulation > Exocyst-associated SCD complex (4); Vesicle trafficking > exocytic trafficking > exocytosis regulation > regulatory protein (SCAMP) (6); Vesicle trafficking > exocytic trafficking > exocytosis regulation > regulatory protein (NERD1) (1)

Vesicle trafficking > exocytic trafficking > exocytosis regulation > Exocyst-associated SCD complex (4):
SalBow8G0433 SalBow1G2916 SalBow7G3881 SalBow8G5217

Vesicle trafficking > exocytic trafficking > exocytosis regulation > regulatory protein (SCAMP) (6):
SalBow1G8160, SalBow8G3649, SalBow1G0555, SalBow1G6681, SalBow7G2253, SalBow6G4773

Vesicle trafficking > exocytic trafficking > exocytosis regulation > regulatory protein (NERD1) (1):
SalBow8G4654
